TF network involved in salinity response

Organism: Triticum urartu
Source: Plant Reactome R-TUR-9766881

Inferred computationally, by protein orthology, from the curated rice pathway; names of forms and residue numbers follow that pathway's proteins.

Part of: Response to salinity

Steps (the source gives no order; links and order are inferred where one step's product is used by another):

Reaction 1: Expression of OsNAC2
Outputs: LOC125538586
Compartment: nucleoplasm
Positive regulators: ABA
Where:
  ABA = (+)-abscisate
Leads to: step 2

Reaction 2: Expression of OsWRKY21
Outputs: Homologues of WRKY21
Compartment: nucleoplasm
Negative regulators: LOC125538586
Where:
  Homologues of WRKY21 = any of LOC125548746, TuG1812S0000230000.01

Reaction 3: Expression of OsSAPK1
Outputs: SAPK1 (LOC125540046)
Compartment: nucleoplasm

Reaction 4: Expression of OsDREB2A
Outputs: DREB2A (TuG1812S0003082000.01)
Compartment: nucleoplasm

Reaction 5: Expression of MPK5
Outputs: Homologues of MPK5
Compartment: nucleoplasm
Where:
  Homologues of MPK5 = any of MPK5 (TuG1812G0400002350.01), MPK5 (LOC125552030)

Reaction 6: Expression of MPK8
Outputs: MPK8 (LOC125544327)
Compartment: nucleoplasm

Reaction 7: Expression of ZFP179
Outputs: LOC125548796
Compartment: nucleoplasm

Reaction 8: Expression of OsERF096
Outputs: LOC125513769
Compartment: nucleoplasm

Reaction 9: Expression of OsOFP14
Outputs: LOC125535672
Compartment: nucleoplasm

Reaction 10: Expression of OsERF101 (OsRAP2.6)
Outputs: LOC125537927
Compartment: nucleoplasm

Reaction 11: Expression of SNAC2 (OsNAC6)
Outputs: SNAC2 (OsNAC6) (LOC125545580)
Compartment: nucleoplasm
Positive regulators: sodium chloride

Reaction 12: Transcription of OsAP37 in response to salt stress
Outputs: LOC125538436
Compartment: extracellular region

Reaction 13: Expression of OsAB15
Outputs: Homologues of ABI5
Compartment: nucleoplasm
Where:
  Homologues of ABI5 = any of ABI5 (TuG1812S0002870200.01), ABI5 (TuG1812U0000126800.01)

Reaction 14: Transcription of ONAC131 in response to salinity
Outputs: LOC125508756
Compartment: nucleoplasm

Reaction 15: Expression of NAC39 in response to drought and salinity
Outputs: LOC125551537
Compartment: nucleoplasm

Participating genes (18): LOC125508756, LOC125513769, LOC125535672, LOC125537927, LOC125538436, LOC125538586, LOC125540046, LOC125544327, LOC125545580, LOC125548746, LOC125548796, LOC125551537, LOC125552030, TuG1812G0400002350.01, TuG1812S0000230000.01, TuG1812S0002870200.01, TuG1812S0003082000.01, TuG1812U0000126800.01